(R)-mevalonate biosynthesis in Cuculus canorus

Class: Metabolic intermediate biosynthesis. Proteins placed by automatic annotation (unreviewed entries).

Sub-pathway: (R)-mevalonate from acetyl-CoA
Step 2 of 3: hydroxymethylglutaryl-CoA synthase (EC 2.3.3.10). Genes: N303_11562 (A0A091GC64), N303_10995 (A0A091GCS4)
  acetoacetyl-CoA + acetyl-CoA + H2O = (3S)-3-hydroxy-3-methylglutaryl-CoA + CoA + H(+) [RHEA:10188]
Step 3 of 3: hydroxymethylglutaryl-CoA reductase (NADPH) (EC 1.1.1.34). Genes: N303_00950 (A0A091FX76)
  (R)-mevalonate + 2 NADP(+) + CoA = (3S)-3-hydroxy-3-methylglutaryl-CoA + 2 NADPH + 2 H(+) [RHEA:15989]
